A KEGG organism pathway
Organism: Terrisporobacter mayombei (Prokaryotes > Bacteria > Clostridia > Terrisporobacter)
Genes are placed on KEGG's reference pathway by orthology. The organism may not use every step.

Reaction sequence 1 (genes listed for only part of it)
Step 1: 5-Phospho-alpha-D-ribose 1-diphosphate + L-Glutamine => 5-Phosphoribosylamine. 5-Phosphoribosylamine + Diphosphate + L-Glutamate <=> L-Glutamine + 5-Phospho-alpha-D-ribose 1-diphosphate + H2O (R01072, EC 2.4.2.14). Catalysed by amidophosphoribosyltransferase: purF (TEMA_27260).
Step 2: 5-Phosphoribosylamine => 5'-Phosphoribosylglycinamide. ATP + 5-Phosphoribosylamine + Glycine <=> ADP + Orthophosphate + 5'-Phosphoribosylglycinamide (R04144, EC 6.3.4.13). Catalysed by phosphoribosylamine---glycine ligase: purD (TEMA_27220).
Step 3: 5'-Phosphoribosylglycinamide => 5'-Phosphoribosyl-N-formylglycinamide. 10-Formyltetrahydrofolate + 5'-Phosphoribosylglycinamide <=> Tetrahydrofolate + 5'-Phosphoribosyl-N-formylglycinamide (R04325, EC 2.1.2.2). Catalysed by phosphoribosylglycinamide formyltransferase 1: purN (TEMA_27240).
Step 4: 5'-Phosphoribosyl-N-formylglycinamide => 2-(Formamido)-N1-(5'-phosphoribosyl)acetamidine. ATP + 5'-Phosphoribosyl-N-formylglycinamide + L-Glutamine + H2O <=> ADP + Orthophosphate + 2-(Formamido)-N1-(5'-phosphoribosyl)acetamidine + L-Glutamate (R04463, EC 6.3.5.3). Catalysed by phosphoribosylformylglycinamidine synthase: purL (TEMA_27210).
Step 5: 2-(Formamido)-N1-(5'-phosphoribosyl)acetamidine => Aminoimidazole ribotide. ATP + 2-(Formamido)-N1-(5'-phosphoribosyl)acetamidine <=> ADP + Orthophosphate + Aminoimidazole ribotide (R04208, EC 6.3.3.1). Catalysed by phosphoribosylformylglycinamidine cyclo-ligase: purM (TEMA_27250).
Step 6: Aminoimidazole ribotide => 5-Carboxyamino-1-(5-phospho-D-ribosyl)imidazole. Reaction R07404. No gene is listed for this step.
Step 7: 5-Carboxyamino-1-(5-phospho-D-ribosyl)imidazole <=> 1-(5-Phospho-D-ribosyl)-5-amino-4-imidazolecarboxylate (R07405, EC 5.4.99.18). Catalysed by 5-(carboxyamino)imidazole ribonucleotide mutase: purE (TEMA_27280).
Step 8: 1-(5-Phospho-D-ribosyl)-5-amino-4-imidazolecarboxylate <=> 1-(5'-Phosphoribosyl)-5-amino-4-(N-succinocarboxamide)-imidazole. ATP + 1-(5-Phospho-D-ribosyl)-5-amino-4-imidazolecarboxylate + L-Aspartate <=> ADP + Orthophosphate + 1-(5'-Phosphoribosyl)-5-amino-4-(N-succinocarboxamide)-imidazole (R04591, EC 6.3.2.6). Catalysed by phosphoribosylaminoimidazole-succinocarboxamide synthase: purC (TEMA_27270).
Step 9: 1-(5'-Phosphoribosyl)-5-amino-4-(N-succinocarboxamide)-imidazole <=> 1-(5'-Phosphoribosyl)-5-amino-4-imidazolecarboxamide. 1-(5'-Phosphoribosyl)-5-amino-4-(N-succinocarboxamide)-imidazole <=> Fumarate + 1-(5'-Phosphoribosyl)-5-amino-4-imidazolecarboxamide (R04559, EC 4.3.2.2). Catalysed by adenylosuccinate lyase: purB (TEMA_17360).
Step 10: 1-(5'-Phosphoribosyl)-5-amino-4-imidazolecarboxamide => 1-(5'-Phosphoribosyl)-5-formamido-4-imidazolecarboxamide. 10-Formyltetrahydrofolate + 1-(5'-Phosphoribosyl)-5-amino-4-imidazolecarboxamide <=> Tetrahydrofolate + 1-(5'-Phosphoribosyl)-5-formamido-4-imidazolecarboxamide (R04560, EC 2.1.2.3). Catalysed by phosphoribosylaminoimidazolecarboxamide formyltransferase / IMP cyclohydrolase: purH_1 (TEMA_18150), purH_2 (TEMA_27230).
Step 11: 1-(5'-Phosphoribosyl)-5-formamido-4-imidazolecarboxamide <=> IMP. IMP + H2O <=> 1-(5'-Phosphoribosyl)-5-formamido-4-imidazolecarboxamide (R01127, EC 3.5.4.10). Catalysed by phosphoribosylaminoimidazolecarboxamide formyltransferase / IMP cyclohydrolase: purH_1, purH_2.

Reaction sequence 2 (genes listed for only part of it)
Step 1: IMP => Xanthosine 5'-phosphate. IMP + NAD+ + H2O <=> Xanthosine 5'-phosphate + NADH + H+ (R01130, EC 1.1.1.205). Catalysed by IMP dehydrogenase: guaB (TEMA_27330).
Step 2: Xanthosine 5'-phosphate => GMP. ATP + Xanthosine 5'-phosphate + Ammonia <=> AMP + Diphosphate + GMP (R01230, EC 6.3.5.2). Catalysed by GMP synthase (glutamine-hydrolysing): guaA (TEMA_27320). Alternatively: ATP + Xanthosine 5'-phosphate + L-Glutamine + H2O <=> AMP + Diphosphate + GMP + L-Glutamate (R01231, EC 6.3.5.2). Catalysed by GMP synthase (glutamine-hydrolysing): guaA.
Step 3: GMP <=> GDP. ATP + GMP <=> ADP + GDP (R00332, EC 2.7.4.8). Catalysed by guanylate kinase: gmk_1 (TEMA_19240).
Step 4: GDP <=> GTP. Reaction R00330. No gene is listed for this step.

Reaction sequence 3 (genes listed for only part of it)
Step 1: AMP => IMP. Reaction R00181. No gene is listed for this step.
Step 2: IMP => Inosine. IMP + H2O <=> Inosine + Orthophosphate (R01126, EC 3.1.3.5). Catalysed by 5'/3'-nucleotidase: surE (TEMA_00940).
Step 3: From the substrate of step 1: AMP => Adenosine. AMP + H2O <=> Adenosine + Orthophosphate (R00183, EC 3.1.3.5). Catalysed by 5'/3'-nucleotidase: surE.
Step 4: Adenosine => Inosine. Adenosine + H2O <=> Inosine + Ammonia (R01560, EC 3.5.4.4). Catalysed by adenosine deaminase: add (TEMA_13330); purine-nucleoside/S-methyl-5'-thioadenosine phosphorylase / adenosine deaminase: TEMA_19620.
Step 5: Inosine <=> Hypoxanthine. Inosine + Orthophosphate <=> Hypoxanthine + alpha-D-Ribose 1-phosphate (R01863, EC 2.4.2.1). Catalysed by purine-nucleoside phosphorylase: punA (TEMA_00150); purine-nucleoside phosphorylase: deoD (TEMA_10250); purine-nucleoside/S-methyl-5'-thioadenosine phosphorylase / adenosine deaminase: TEMA_19620; purine/pyrimidine-nucleoside phosphorylase: ppnP (TEMA_14930).
Step 6: Hypoxanthine => Xanthine. Reaction R01768 or R01769. No gene is listed for this step.
Step 7: Xanthine => Urate. Reaction R02103 or R02107. No gene is listed for this step.

Reaction sequence 4 (genes listed for only part of it)
Step 1: IMP => N6-(1,2-Dicarboxyethyl)-AMP. GTP + IMP + L-Aspartate <=> GDP + Orthophosphate + N6-(1,2-Dicarboxyethyl)-AMP (R01135, EC 6.3.4.4). Catalysed by adenylosuccinate synthase: purA (TEMA_29080).
Step 2: N6-(1,2-Dicarboxyethyl)-AMP => AMP. N6-(1,2-Dicarboxyethyl)-AMP <=> Fumarate + AMP (R01083, EC 4.3.2.2). Catalysed by adenylosuccinate lyase: purB.
Step 3: AMP <=> ADP. ATP + AMP <=> 2 ADP (R00127, EC 2.7.4.3). Catalysed by adenylate kinase: adk (TEMA_30760).
Step 4: ADP <=> ATP. Reaction R00331. No gene is listed for this step.

Reaction sequence 5 (genes listed for only part of it)
Step 1: GMP => Guanosine. GMP + H2O <=> Guanosine + Orthophosphate (R01227, EC 3.1.3.5). Catalysed by 5'/3'-nucleotidase: surE.
Step 2: Guanosine <=> Guanine. Guanosine + Orthophosphate <=> Guanine + alpha-D-Ribose 1-phosphate (R02147, EC 2.4.2.1). Catalysed by purine-nucleoside phosphorylase: punA; purine-nucleoside phosphorylase: deoD; purine-nucleoside/S-methyl-5'-thioadenosine phosphorylase / adenosine deaminase: TEMA_19620; purine/pyrimidine-nucleoside phosphorylase: ppnP.
Step 3: Guanine => Xanthine. Reaction R01676. No gene is listed for this step.
Step 4: Xanthine => Urate. Reaction R02103 or R02107. No gene is listed for this step.

Further reactions
  D-Ribose 5-phosphate => 5-Phospho-alpha-D-ribose 1-diphosphate. ATP + D-Ribose 5-phosphate <=> AMP + 5-Phospho-alpha-D-ribose 1-diphosphate (R01049, EC 2.7.6.1). Catalysed by ribose-phosphate pyrophosphokinase: prs (TEMA_31620).
  1-(5'-Phosphoribosyl)-5-amino-4-imidazolecarboxamide <=> 5-Amino-4-imidazolecarboxyamide. 1-(5'-Phosphoribosyl)-5-amino-4-imidazolecarboxamide + Diphosphate <=> 5-Amino-4-imidazolecarboxyamide + 5-Phospho-alpha-D-ribose 1-diphosphate (R04378, EC 2.4.2.7). Catalysed by adenine phosphoribosyltransferase: apt (TEMA_25320).
  Adenine => Hypoxanthine. Adenine + H2O <=> Hypoxanthine + Ammonia (R01244, EC 3.5.4.2). Catalysed by adenine deaminase: ade (TEMA_20330).
  Hypoxanthine => IMP. IMP + Diphosphate <=> Hypoxanthine + 5-Phospho-alpha-D-ribose 1-diphosphate (R01132, EC 2.4.2.8). Catalysed by hypoxanthine phosphoribosyltransferase: hpt_1 (TEMA_33410), hpt_2 (TEMA_40140).
  Adenine <=> Deoxyadenosine. Deoxyadenosine + Orthophosphate <=> Adenine + 2-Deoxy-D-ribose 1-phosphate (R02557, EC 2.4.2.1). Catalysed by purine-nucleoside phosphorylase: punA; purine-nucleoside phosphorylase: deoD.
  Deoxyadenosine => dAMP. ATP + Deoxyadenosine <=> ADP + dAMP (R02089, EC 2.7.1.76). Catalysed by deoxyadenosine/deoxycytidine kinase: dck (TEMA_05600).
  dAMP <=> dADP. ATP + dAMP <=> ADP + dADP (R01547, EC 2.7.4.3). Catalysed by adenylate kinase: adk.
  dAMP <=> Deoxyadenosine. dAMP + H2O <=> Deoxyadenosine + Orthophosphate (R02088, EC 3.1.3.5). Catalysed by 5'/3'-nucleotidase: surE.
  Deoxyadenosine => Deoxyinosine. Deoxyadenosine + H2O <=> Deoxyinosine + Ammonia (R02556, EC 3.5.4.4). Catalysed by adenosine deaminase: add.
  Deoxyinosine <=> Hypoxanthine. Deoxyinosine + Orthophosphate <=> Hypoxanthine + 2-Deoxy-D-ribose 1-phosphate (R02748, EC 2.4.2.1). Catalysed by purine-nucleoside phosphorylase: punA; purine-nucleoside phosphorylase: deoD.
  AMP <=> Adenine. AMP + Diphosphate <=> Adenine + 5-Phospho-alpha-D-ribose 1-diphosphate (R00190, EC 2.4.2.7). Catalysed by adenine phosphoribosyltransferase: apt.
  Adenosine <=> Adenine. Adenosine + Orthophosphate <=> Adenine + alpha-D-Ribose 1-phosphate (R01561, EC 2.4.2.1). Catalysed by purine-nucleoside phosphorylase: punA; purine-nucleoside phosphorylase: deoD; purine-nucleoside/S-methyl-5'-thioadenosine phosphorylase / adenosine deaminase: TEMA_19620; purine/pyrimidine-nucleoside phosphorylase: ppnP.
  Xanthine => Xanthosine 5'-phosphate. Xanthosine 5'-phosphate + Diphosphate <=> Xanthine + 5-Phospho-alpha-D-ribose 1-diphosphate (R02142, EC 2.4.2.22, 2.4.2.8). Catalysed by hypoxanthine phosphoribosyltransferase: hpt_1, hpt_2; xanthine phosphoribosyltransferase: xpt (TEMA_33200).
  Xanthosine 5'-phosphate => Xanthosine. Xanthosine 5'-phosphate + H2O <=> Xanthosine + Orthophosphate (R02719, EC 3.1.3.5). Catalysed by 5'/3'-nucleotidase: surE.
  Xanthosine <=> Xanthine. Xanthosine + Orthophosphate <=> Xanthine + alpha-D-Ribose 1-phosphate (R02297, EC 2.4.2.1). Catalysed by purine-nucleoside phosphorylase: punA; purine-nucleoside phosphorylase: deoD; purine/pyrimidine-nucleoside phosphorylase: ppnP.
  (S)-Ureidoglycine => (S)-Ureidoglycolate. (S)-Ureidoglycine + H2O <=> (S)-Ureidoglycolate + Ammonia (R05554, EC 3.5.3.26). Catalysed by (S)-ureidoglycine aminohydrolase: allE (TEMA_06550).
  P1,P4-Bis(5'-adenosyl)tetraphosphate => ADP. P1,P4-Bis(5'-adenosyl)tetraphosphate + H2O <=> 2 ADP (R00125, EC 3.6.1.41). Catalysed by bis(5'-nucleosyl)-tetraphosphatase (symmetrical): TEMA_22240.
  ADP => dADP. dADP + Thioredoxin disulfide + H2O <=> Thioredoxin + ADP (R02017, EC 1.17.4.1). Catalysed by ribonucleoside-diphosphate reductase alpha chain: nrdZ (TEMA_02460), nrdE (TEMA_10990); ribonucleoside-diphosphate reductase beta chain: nrdF (TEMA_10980).
  ATP => dATP. ATP + Formate <=> dATP + CO2 + H2O (R11634, EC 1.1.98.6). Catalysed by ribonucleoside-triphosphate reductase (formate): nrdD_1 (TEMA_25180), nrdD_2 (TEMA_28240).
  Guanine => GMP. GMP + Diphosphate <=> Guanine + 5-Phospho-alpha-D-ribose 1-diphosphate (R01229, EC 2.4.2.22, 2.4.2.8). Catalysed by hypoxanthine phosphoribosyltransferase: hpt_1, hpt_2; xanthine phosphoribosyltransferase: xpt.
  GDP => dGDP. dGDP + Thioredoxin disulfide + H2O <=> GDP + Thioredoxin (R02019, EC 1.17.4.1). Catalysed by ribonucleoside-diphosphate reductase alpha chain: nrdZ, nrdE; ribonucleoside-diphosphate reductase beta chain: nrdF.
  dGMP <=> Deoxyguanosine. dGMP + H2O <=> Deoxyguanosine + Orthophosphate (R01968, EC 3.1.3.5). Catalysed by 5'/3'-nucleotidase: surE.
  Deoxyguanosine <=> dGMP. ATP + Deoxyguanosine <=> ADP + dGMP (R01967, EC 2.7.1.113). Catalysed by deoxyguanosine kinase: dgk (TEMA_05610).
  dGMP <=> dGDP. ATP + dGMP <=> ADP + dGDP (R02090, EC 2.7.4.8). Catalysed by guanylate kinase: gmk_1.
  N6-Succino-2-amino-2'-deoxyadenylate => dZMP. N6-Succino-2-amino-2'-deoxyadenylate <=> dZMP + Fumarate (R12851, EC 4.3.2.2). Catalysed by adenylosuccinate lyase: purB.
  dZMP => dZDP. dZMP + ATP <=> dZDP + ADP (R12852, EC 2.7.4.8). Catalysed by guanylate kinase: gmk_1.
  Deoxyguanosine <=> Guanine. Deoxyguanosine + Orthophosphate <=> Guanine + 2-Deoxy-D-ribose 1-phosphate (R01969, EC 2.4.2.1). Catalysed by purine-nucleoside phosphorylase: punA; purine-nucleoside phosphorylase: deoD.
  dGTP => Deoxyguanosine. dGTP + H2O <=> Deoxyguanosine + Triphosphate (R01856, EC 3.1.5.1). Catalysed by dGTPase: TEMA_06150.
  GTP => Guanosine 3'-diphosphate 5'-triphosphate. ATP + GTP <=> AMP + Guanosine 3'-diphosphate 5'-triphosphate (R00429, EC 2.7.6.5). Catalysed by GTP diphosphokinase / guanosine-3',5'-bis(diphosphate) 3'-diphosphatase: relA (TEMA_25310); GTP pyrophosphokinase: ywaC_1 (TEMA_00870), ywaC_2 (TEMA_12660), TEMA_32300.
  Guanosine 3'-diphosphate 5'-triphosphate <=> Guanosine 3',5'-bis(diphosphate). Guanosine 3'-diphosphate 5'-triphosphate + H2O <=> Guanosine 3',5'-bis(diphosphate) + Orthophosphate (R03409, EC 3.6.1.11, 3.6.1.40). Catalysed by exopolyphosphatase / guanosine-5'-triphosphate,3'-diphosphate pyrophosphatase: ppx1 (TEMA_02540), ppx2 (TEMA_31760).
  Guanosine 3',5'-bis(diphosphate) <=> GDP. Guanosine 3',5'-bis(diphosphate) + H2O <=> GDP + Diphosphate (R00336, EC 3.1.7.2). Catalysed by GTP diphosphokinase / guanosine-3',5'-bis(diphosphate) 3'-diphosphatase: relA.
  GTP => dGTP. GTP + Formate <=> dGTP + CO2 + H2O (R11633, EC 1.1.98.6). Catalysed by ribonucleoside-triphosphate reductase (formate): nrdD_1, nrdD_2.
  ADP-ribose => D-Ribose 5-phosphate. ADP-ribose + H2O <=> AMP + D-Ribose 5-phosphate (R01054, EC 3.6.1.13, 3.6.1.-). Catalysed by ADP-ribose diphosphatase: TEMA_08210, act (TEMA_18680).
  alpha-D-Ribose 1-phosphate <=> D-Ribose 5-phosphate (R01057, EC 5.4.2.2, 5.4.2.7). Catalysed by phosphoglucomutase: pgcA (TEMA_15800); phosphopentomutase: deoB_1 (TEMA_00130), deoB_2 (TEMA_18650).
  3'-AMP => Adenosine. 3'-AMP + H2O <=> Adenosine + Orthophosphate (R01562, EC 3.1.3.6). Catalysed by 5'/3'-nucleotidase: surE.
  Guanosine 3'-phosphate => Guanosine. Guanosine 3'-phosphate + H2O <=> Guanosine + Orthophosphate (R02148, EC 3.1.3.6). Catalysed by 5'/3'-nucleotidase: surE.

Compounds on the reference map, across all species
ATP; ADP; CO2; Ammonia; AMP; GDP; Glycine; DNA; GTP; RNA; Glyoxylate; 3'-Phosphoadenylyl sulfate; Adenosine 3',5'-bisphosphate; Sulfate; L-Glutamine; ITP; Urea; IDP; D-Ribose 5-phosphate; 5-Phospho-alpha-D-ribose 1-diphosphate; IMP; dATP; GMP; Adenine; Carbamoyl phosphate; dADP; Oxalate; Adenosine; Adenylyl sulfate; Guanine; Hypoxanthine; dGTP; HCO3-; Inosine; ADP-ribose; Deoxyguanosine; dAMP; dGDP; dGMP; Urate; Xanthine; Guanosine; Allantoate; Deoxyadenosine; 3',5'-Cyclic AMP; (S)-Ureidoglycolate; alpha-D-Ribose 1-phosphate; Xanthosine 5'-phosphate; XTP; Oxalureate; 3',5'-Cyclic GMP; Guanosine 3',5'-bis(diphosphate); P1,P4-Bis(5'-adenosyl)tetraphosphate; P1,P4-Bis(5'-guanosyl) tetraphosphate; dIDP; dITP; 3'-AMP; Oxamate; Xanthosine; (S)-Ureidoglycine; (R)(-)-Allantoin; (S)-Allantoin; 2',3'-Cyclic AMP; N-Formiminoglycine; 5-Phosphoribosylamine; Aminoimidazole ribotide; Adenosine tetraphosphate; Inosine 5'-tetraphosphate; N6-(1,2-Dicarboxyethyl)-AMP; 5'-Phosphoribosylglycinamide; 5-Amino-4-imidazolecarboxyamide; 5'-Phosphoribosyl-N-formylglycinamide; P1,P4-Bis(5'-xanthosyl) tetraphosphate; Guanosine 3'-diphosphate 5'-triphosphate; 2-(Formamido)-N1-(5'-phosphoribosyl)acetamidine; 1-(5'-Phosphoribosyl)-5-amino-4-imidazolecarboxamide; 1-(5'-Phosphoribosyl)-5-formamido-4-imidazolecarboxamide; 1-(5-Phospho-D-ribosyl)-5-amino-4-imidazolecarboxylate; 1-(5'-Phosphoribosyl)-5-amino-4-(N-succinocarboxamide)-imidazole; 5-Aminoimidazole; Deoxyinosine; Urate-3-ribonucleoside; 5-Ureido-4-imidazole carboxylate; 5-Amino-4-imidazole carboxylate; Acetyl adenylate; Guanosine 3'-phosphate; 2',3'-Cyclic GMP; Imidazolone; 2'-Deoxyinosine 5'-phosphate; P1,P3-Bis(5'-adenosyl) triphosphate; 5'-Benzoylphosphoadenosine; 5'-Butyrylphosphoinosine; 5-Hydroxyisourate; 5-Hydroxy-2-oxo-4-ureido-2,5-dihydro-1H-imidazole-5-carboxylate; 5-Carboxyamino-1-(5-phospho-D-ribosyl)imidazole; N6-Succino-2-amino-2'-deoxyadenylate; dZMP; dZDP; dZTP; 8-Hydroxyadenine; 2,8-Dihydroxyadenine

This pathway is Purine metabolism - Terrisporobacter mayombei.
KEGG pathway tmy00230
Class: Metabolism > Nucleotide metabolism

Modules complete in this genome
  PRPP biosynthesis, ribose-5P => PRPP (M00005)

Related pathways
  Pentose phosphate pathway; Arginine biosynthesis; Alanine, aspartate and glutamate metabolism; Glycine, serine and threonine metabolism; Histidine metabolism; Glyoxylate and dicarboxylate metabolism; Thiamine metabolism; Riboflavin metabolism; Folate biosynthesis
